Detoxification

Organism: Oryza sativa aus subgroup
Source: Plant Reactome R-OKA-9613003

Inferred computationally, by protein orthology, from the curated rice pathway; names of forms and residue numbers follow that pathway's proteins.

Parent pathway: Metabolism and regulation
Sub-pathways:
- Reactive oxygen species (ROS) homeostasis

Genes (sub-pathways included) (2): Os03t0219200-01, Os06t0143000-01
Oryza sativa Japonica Group genes: RBOHE, RBOHF